DTDP-L-rhamnose biosynthesis in Gracilibacillus halotolerans

Class: Carbohydrate biosynthesis. Proteins placed by automatic annotation (unreviewed entries).

Member: dTDP-4-dehydrorhamnose 3,5-epimerase (EC 5.1.3.13). Genes: GGQ92_001648 (A0A841RK24)
  dTDP-4-dehydro-6-deoxy-alpha-D-glucose = dTDP-4-dehydro-beta-L-rhamnose [RHEA:16969]
Other members. Genes: GGQ92_001647 (A0A841RQE0)
